Calvin cycle in Lotus japonicus

Class: Carbohydrate biosynthesis. Proteins placed by automatic annotation (unreviewed entries).

Member: phosphoribulokinase (EC 2.7.1.19). Genes: I3SST8
  D-ribulose 5-phosphate + ATP = D-ribulose 1,5-bisphosphate + ADP + H(+) [RHEA:19365]
